Serine biosynthesis in TM7 phylum oral taxon 349 PM007

Genome GCA_018127705.1 (Other_Bacteria); 2 of 4 orthologous groups present.

- SerB, Phosphoserine phosphatase (COG0560; EC 3.1.3.3): J5A52_00370 (QUB37563.1, 325 aa)
  (1) O-phospho-L-serine + H2O = L-serine + phosphate. (2) O-phospho-D-serine + H2O = D-serine + phosphate
- GlyA, Glycine/serine hydroxymethyltransferase (COG0112; EC 2.1.2.1): J5A52_01415 (QUB37746.1, 424 aa), J5A52_01560 (QUB37769.1, 424 aa)
  (6R)-5,10-methylene-5,6,7,8-tetrahydrofolate + glycine + H2O = (6S)-5,6,7,8-tetrahydrofolate + L-serine
Not found in this genome: SerA (COG0111), SerC (COG1932)
